# Developmental Delay with Variable Intellectual Impairment and Behavioral Abnormalities

Organism: Mus musculus
Source: Rat Genome Database disease ontology annotations
Evidence codes: ISO sequence orthology

An autosomal dominant neurodevelopmental disorder.

Genes annotated directly (1):
- Tcf20 (transcription factor 20): ISO from OMIM; ISO from ClinVar PMID:22081970

Identifier: DOID:9004868
Synonyms: DDVIBA
Parent terms: is a syndrome; is a Neurodevelopmental Disorders
